# beta-Lactam resistance - Streptobacillus moniliformis
KEGG pathway smf01501
Organism: Streptobacillus moniliformis (Prokaryotes > Bacteria > Fusobacteriota > Streptobacillus)
The steps and any description are KEGG's general ones. This genome's genes are matched to them by orthology.
Only part of this genome's gene assignments is listed here.
Class: Human Diseases > Drug resistance: antimicrobial

Interactions and regulation (reference wiring, genes placed by orthology)
* Key: -> activation, -| inhibition, => induced expression, =| repressed expression, --- binding, -+- dissociation, ..> indirect effect, -/- lost interaction, ... state change.
* beta-Lactam antibiotics -| Smon_0597 [mrcA]; Smon_1085 [mrdA]
* beta-Lactam antibiotics -> Smon_0926 [oppC]/Smon_0065 [oppD]/Smon_0066 [oppF] (indirect effect)
* Smon_0926 [oppC]/Smon_0065 [oppD]/Smon_0066 [oppF] -> Smon_1311 [nagZ] (indirect effect)

Genes
* Smon_1311: beta-N-acetylhexosaminidase [K01207; EC 3.2.1.52]
* Smon_0597: penicillin-binding protein 1A [K05366; EC 2.4.99.28, 3.4.16.4]
* Smon_1085: penicillin-binding protein 2 [K05515; EC 3.4.16.4]
* Smon_0066: oligopeptide transport system ATP-binding protein [K10823]
* Smon_0926: binding-protein-dependent transport systems inner membrane component [K15582]
* Smon_0065: oligopeptide transport system ATP-binding protein [K15583]
